Vancomycin resistance - Lactobacillus crispatus
KEGG pathway lcr01502
Organism: Lactobacillus crispatus (Prokaryotes > Bacteria > Bacilli > Lactobacillus)
Derived from the reference map by orthology, which does not show that the pathway is active here.
Class: Human Diseases > Drug resistance: antimicrobial

## Genes
  ddl (LCRIS_00128): D-alanine--D-alanine ligase [K01921; EC 6.3.2.4]
  alr (LCRIS_00272): Alanine racemase [K01775; EC 5.1.1.1]
  murF (LCRIS_00269): UDP-N-acetylmuramoyl-tripeptide--D-alanyl-D-alanine ligase [K01929; EC 6.3.2.10]
  mraY (LCRIS_00825): Phospho-N-acetylmuramoyl-pentapeptide-transferase [K01000; EC 2.7.8.13]
  murG (LCRIS_00827): UDP-N-acetylglucosamine--N-acetylmuramyl-(pentapeptide) pyrophosphoryl-undecaprenol N-acetylglucosamine transferase [K02563; EC 2.4.1.227]
